7-cyano-7-deazaguanine biosynthesis in Chryseobacterium potabilaquae

Class: Purine metabolism. Proteins placed by automatic annotation (unreviewed entries).

Member: 6-carboxytetrahydropterin synthase (EC 4.1.2.50). Genes: CHRY9293_00465 (A0A6N4X022)
  7,8-dihydroneopterin 3'-triphosphate + H2O = 6-carboxy-5,6,7,8-tetrahydropterin + triphosphate + acetaldehyde + 2 H(+) [RHEA:27966]
Member: 7-carboxy-7-deazaguanine synthase (EC 4.3.99.3). Genes: queE_2 (CHRY9293_01935, A0A6N4X481)
  6-carboxy-5,6,7,8-tetrahydropterin + H(+) = 7-carboxy-7-carbaguanine + NH4(+) [RHEA:27974]
